External stimuli response > pathogen > defense mechanisms > systemic acquired resistance (SAR) > regulatory protein (NPR1)
Citrus clementina, MapMan bin assignment (PLAZA 5.0)

Identifier: 26.9.3.1.1
Parent bin: External stimuli response > pathogen > defense mechanisms > systemic acquired resistance (SAR)

Genes assigned to this bin (1):
- LOC18054493 (BTB/POZ domain and ankyrin repeat-containing protein NPR1)
